Organism: Utricularia gibba
Source: MapMan bin assignment (PLAZA 5.0)

Adenine phosphoribosyltransferase (2):
unitig_578.g16145, unitig_578.g16562

Hypoxanthine/guanine phosphoribosyltransferase (1):
unitig_52.g17176

Adenosine kinase (1):
unitig_899.g15220

MapMan bin: Nucleotide metabolism > purines > salvage pathway
Identifier: 6.1.3
Parent bin: Nucleotide metabolism > purines
Child terms with annotated genes: Nucleotide metabolism > purines > salvage pathway > adenine phosphoribosyltransferase (2); Nucleotide metabolism > purines > salvage pathway > hypoxanthine/guanine phosphoribosyltransferase (1); Nucleotide metabolism > purines > salvage pathway > adenosine kinase (1)
